Organism: Sphaerimonospora thailandensis. Proteins placed by automatic annotation (unreviewed entries).

Member: D-alanine--D-alanine ligase (EC 6.3.2.4). Genes: ddl (Mth01_29320, A0A8J3R9T8), ddlA (Mth01_34760, A0A8J3W0L2)
  2 D-alanine + ATP = D-alanyl-D-alanine + ADP + phosphate + H(+) [RHEA:11224]
Member: UDP-N-acetylmuramate dehydrogenase (EC 1.3.1.98). Genes: murB (Mth01_12430, A0A8J3VYH0)
  UDP-N-acetyl-alpha-D-muramate + NADP(+) = UDP-N-acetyl-3-O-(1-carboxyvinyl)-alpha-D-glucosamine + NADPH + H(+) [RHEA:12248]
Member: glutamate racemase (EC 5.1.1.3). Genes: murI (Mth01_28350, A0A8J3R7L3)
  L-glutamate = D-glutamate [RHEA:12813]
Member: UDP-N-acetylmuramoyl-L-alanine--D-glutamate ligase (EC 6.3.2.9). Genes: murD (Mth01_04770, A0A8J3VWU9)
  UDP-N-acetyl-alpha-D-muramoyl-L-alanine + D-glutamate + ATP = UDP-N-acetyl-alpha-D-muramoyl-L-alanyl-D-glutamate + ADP + phosphate + H(+) [RHEA:16429]
Member: UDP-N-acetylglucosamine 1-carboxyvinyltransferase (EC 2.5.1.7). Genes: murA1 (Mth01_55090, A0A8J3RBW1), murA (Mth01_05070, A0A8J3VWV8)
  phosphoenolpyruvate + UDP-N-acetyl-alpha-D-glucosamine = UDP-N-acetyl-3-O-(1-carboxyvinyl)-alpha-D-glucosamine + phosphate [RHEA:18681]
Member: UDP-N-acetylmuramate--L-alanine ligase (EC 6.3.2.8). Genes: murC (Mth01_04800, A0A8J3R372)
  UDP-N-acetyl-alpha-D-muramate + L-alanine + ATP = UDP-N-acetyl-alpha-D-muramoyl-L-alanine + ADP + phosphate + H(+) [RHEA:23372]
Member: UDP-N-acetylmuramoyl-L-alanyl-D-glutamate--2,6-diaminopimelate ligase (EC 6.3.2.13). Genes: murE (Mth01_04740, A0A8J3VXS7), murE2 (Mth01_14500, A0A8J3VY80)
  UDP-N-acetyl-alpha-D-muramoyl-L-alanyl-D-glutamate + meso-2,6-diaminopimelate + ATP = UDP-N-acetyl-alpha-D-muramoyl-L-alanyl-gamma-D-glutamyl-meso-2,6-diaminopimelate + ADP + phosphate + H(+) [RHEA:23676]
Member: UDP-N-acetylmuramoyl-tripeptide--D-alanyl-D-alanine ligase (EC 6.3.2.10). Genes: murF (Mth01_04750, A0A8J3VX95)
  D-alanyl-D-alanine + UDP-N-acetyl-alpha-D-muramoyl-L-alanyl-gamma-D-glutamyl-meso-2,6-diaminopimelate + ATP = UDP-N-acetyl-alpha-D-muramoyl-L-alanyl-gamma-D-glutamyl-meso-2,6-diaminopimeloyl-D-alanyl-D-alanine + ADP + phosphate + H(+) [RHEA:28374]
Member: phospho-N-acetylmuramoyl-pentapeptide-transferase (EC 2.7.8.13). Genes: mraY (Mth01_04760, A0A8J3VXS0)
  UDP-N-acetyl-alpha-D-muramoyl-L-alanyl-gamma-D-glutamyl-meso-2,6-diaminopimeloyl-D-alanyl-D-alanine + di-trans,octa-cis-undecaprenyl phosphate = di-trans,octa-cis-undecaprenyl diphospho-N-acetyl-alpha-D-muramoyl-L-alanyl-D-glutamyl-meso-2,6-diaminopimeloyl-D-alanyl-D-alanine + UMP [RHEA:28386]
Member: undecaprenyldiphospho-muramoylpentapeptide beta-N-acetylglucosaminyltransferase (EC 2.4.1.227). Genes: murG_1 (Mth01_04790, A0A8J3R5J1), murG_2 (Mth01_29840, A0A8J3RAG5)
  di-trans,octa-cis-undecaprenyl diphospho-N-acetyl-alpha-D-muramoyl-L-alanyl-D-glutamyl-meso-2,6-diaminopimeloyl-D-alanyl-D-alanine + UDP-N-acetyl-alpha-D-glucosamine = di-trans,octa-cis-undecaprenyl diphospho-[N-acetyl-alpha-D-glucosaminyl-(1->4)]-N-acetyl-alpha-D-muramoyl-L-alanyl-D-glutamyl-meso-2,6-diaminopimeloyl-D-alanyl-D-alanine + UDP + H(+) [RHEA:31227]
Member: lipid II isoglutaminyl synthase (glutamine-hydrolyzing) (EC 6.3.5.13); glutaminase (EC 3.5.1.2). Genes: gatD (Mth01_56720, A0A8J3RGS3)
  beta-D-GlcNAc-(1->4)-Mur2Ac(oyl-L-Ala-gamma-D-Glu-L-Lys-D-Ala-D-Ala)-di-trans,octa-cis-undecaprenyl diphosphate + L-glutamine + ATP + H2O = beta-D-GlcNAc-(1->4)-Mur2Ac(oyl-L-Ala-D-isoglutaminyl-L-Lys-D-Ala-D-Ala)-di-trans,octa-cis-undecaprenyl diphosphate + L-glutamate + ADP + phosphate + H(+) [RHEA:57928]
  L-glutamine + H2O = L-glutamate + NH4(+) [RHEA:15889]
Other members. Genes: lppS (Mth01_08720, A0A8J3R702), murJ (Mth01_34680, A0A8J3RAC5), Mth01_32090 (A0A8J3RAX8), Mth01_04180 (A0A8J3VXR1)

Pathway: peptidoglycan biosynthesis (cell wall biogenesis) in Sphaerimonospora thailandensis.
